Organism: Limimaricola hongkongensis DSM 17492. Proteins placed by automatic annotation (unreviewed entries).

Member: ureidoglycolate lyase (EC 4.3.2.3). Genes: allA (Lokhon_00062, A0A017H850)
  (S)-ureidoglycolate = urea + glyoxylate [RHEA:11304]

Pathway: (S)-allantoin degradation (nitrogen metabolism) in Limimaricola hongkongensis DSM 17492.
